XMP biosynthesis via de novo pathway in Agaricus bisporus var. burnettii JB137-S8

Class: Purine metabolism. Proteins placed by automatic annotation (unreviewed entries).

Sub-pathway: XMP from IMP
Step 1 of 1: IMP dehydrogenase (EC 1.1.1.205). Genes: AGABI1DRAFT_116655 (K5WHZ4)
  IMP + NAD(+) + H2O = XMP + NADH + H(+) [RHEA:11708]
